Target: Ripor1
Organism: Mus musculus (translated from human by orthology)
Evidence: text mining, prediction, high-throughput screens or automatic expansion of pathway diagrams; not curated as such by hand
Identifier: Q68FE6
Protein name: Rho family-interacting cell polarization regulator 1

Text-mined or predicted regulation:
Transcription factors without a cited paper, each regulates transcription of Ripor1: Bhlhe22, Elf1, Kdm5b, Klf1, Klf5, Klf6, Maz, Mbd2, Mbd3, Mnt, Snai2, Thap1, Zbtb7a [ReMap, DoRothEA confidence D]; Cebpa, Egr1, Esr1, Foxa1, Foxp1, Hnf4a, Stat1, Znf263 [PAZAR, DoRothEA confidence D]; Ctcf [ENCODE-proximal, PAZAR, ReMap, DoRothEA confidence B]; Ets1 [HOCOMOCO, PAZAR, ReMap, DoRothEA confidence B]; Etv4, Foxp2, Maf, Zkscan1 [HOCOMOCO, ReMap, DoRothEA confidence C]; Fli1, Rara [ARACNe-GTEx, ReMap, DoRothEA confidence C]; Pax5 [JASPAR, ReMap, DoRothEA confidence C]; Tfap2c [JASPAR, PAZAR, DoRothEA confidence C]